GDP-alpha-D-mannose biosynthesis in Kosakonia oryzendophytica

Class: Nucleotide-sugar biosynthesis. Proteins placed by automatic annotation (unreviewed entries).

Sub-pathway: GDP-alpha-D-mannose from alpha-D-mannose 1-phosphate (GTP route)
Step 1 of 1: mannose-1-phosphate guanylyltransferase (EC 2.7.7.13). Genes: GA0061071_101194 (A0A1C3YWE5)
  alpha-D-mannose 1-phosphate + GTP + H(+) = GDP-alpha-D-mannose + diphosphate [RHEA:15229]
